# RNA polymerase - Peterkaempfera podocarpi
KEGG pathway ppod03020
Organism: Peterkaempfera podocarpi (Prokaryotes > Bacteria > Actinomycetota > Peterkaempfera)
The steps and any description are KEGG's general ones. This genome's genes are matched to them by orthology.
Only part of this genome's gene assignments is listed here.
Class: Genetic Information Processing > Transcription

Genes
AB0761_22245: DNA-directed RNA polymerase subunit alpha [K03040; EC 2.7.7.6]
rpoB (AB0761_22015): DNA-directed RNA polymerase subunit beta [K03043; EC 2.7.7.6]
rpoZ (AB0761_07710): DNA-directed RNA polymerase subunit omega [K03060; EC 2.7.7.6]
